TCA cycle in Plantactinospora BB1

Genome GCF_003030385.1 (Actinomycetota); 14 of 16 orthologous groups present.

- GltA, Citrate synthase (COG0372; EC 2.3.3.16): C6W10_RS05025 (WP_107256952.1, 271 aa), C6W10_RS16410 (WP_107258829.1, 276 aa), C6W10_RS19155 (WP_107259255.1, 427 aa), C6W10_RS29210 (WP_107262341.1, 368 aa)
  oxaloacetate + acetyl-CoA + H2O = citrate + CoA + H(+)
- AcnA, Aconitase A (COG1048; EC 4.2.1.3): C6W10_RS33435 (WP_107264489.1, 934 aa)
  citrate = D-threo-isocitrate
- Icd, Isocitrate dehydrogenase (COG0538; EC 1.1.1.42): C6W10_RS23910 (WP_107260688.1, 405 aa)
  D-threo-isocitrate + NADP(+) = 2-oxoglutarate + CO2 + NADPH
- LeuB, Isocitrate dehydrogenase (COG0473; EC 1.1.1.42): C6W10_RS13505 (WP_107263922.1, 343 aa), C6W10_RS18125 (WP_107259091.1, 359 aa)
  D-threo-isocitrate + NADP(+) = 2-oxoglutarate + CO2 + NADPH
- SucA, 2-oxoglutarate dehydrogenase complex, dehydrogenase (E1) component (COG0567; EC 1.2.4.2): C6W10_RS10815 (WP_107257952.1, 1266 aa)
  N(6)-[(R)-lipoyl]-L-lysyl-[protein] + 2-oxoglutarate + H(+) = N(6)-[(R)-S(8)-succinyldihydrolipoyl]-L-lysyl-[protein] + CO2
- SucD, Succinyl-CoA synthetase, alpha subunit (COG0074; EC 6.2.1.5): C6W10_RS05575 (WP_107263688.1, 291 aa), C6W10_RS23985 (WP_107260713.1, 295 aa)
  succinate + ATP + CoA = succinyl-CoA + ADP + phosphate
- SucC, Succinyl-CoA synthetase, beta subunit (COG0045; EC 6.2.1.5): C6W10_RS05570 (WP_107257114.1, 392 aa), C6W10_RS23990 (WP_107260715.1, 392 aa)
  succinate + ATP + CoA = succinyl-CoA + ADP + phosphate
- SdhA, Succinate dehydrogenase, flavoprotein subunit (COG1053; EC 1.3.5.1): C6W10_RS06155 (WP_107263708.1, 645 aa), C6W10_RS10145 (WP_107257853.1, 641 aa)
  a quinone + succinate = fumarate + a quinol
- SdhB/FrdB, Succinate dehydrogenase, Fe-S protein subunit (COG0479; EC 1.3.5.1): C6W10_RS06160 (WP_107257206.1, 253 aa), C6W10_RS10140 (WP_107257852.1, 361 aa)
  a quinone + succinate = fumarate + a quinol
- TtdA, Fumarate hydratase class I, N-terminal domain (COG1951; EC 4.2.1.2): C6W10_RS07590 (WP_107257441.1, 556 aa)
  (S)-malate = fumarate + H2O
- FumA, Fumarate hydratase class I, C-terminal domain (COG1838; EC 4.2.1.2): C6W10_RS07590 (WP_107257441.1, 556 aa)
  (S)-malate = fumarate + H2O
- FumC, Fumarase hydratase, class II (COG0114; EC 4.2.1.2): C6W10_RS07605 (WP_199853318.1, 469 aa)
  (S)-malate = fumarate + H2O
- Mdh, Malate dehydrogenase (COG0039; EC 1.1.1.37): C6W10_RS23925 (WP_107260693.1, 316 aa)
  (S)-malate + NAD(+) = oxaloacetate + NADH + H(+)
- AllD, Malate dehydrogenase (COG2055; EC 1.1.1.37): C6W10_RS28135 (WP_107261983.1, 420 aa)
  (S)-malate + NAD(+) = oxaloacetate + NADH + H(+)
Not found in this genome: AcnB (COG1049), IcdM (COG2838)
